Pathway: Glycerolipid metabolism - Neisseria lactamica
KEGG pathway nla00561
Organism: Neisseria lactamica (Prokaryotes > Bacteria > Betaproteobacteria > Neisseria)
Derived from the reference map by orthology, which does not show that the pathway is active here.
Class: Metabolism > Lipid metabolism

Reactions
1-Acyl-sn-glycerol 3-phosphate => Phosphatidate. Phosphatidate + CoA <=> 1-Acyl-sn-glycerol 3-phosphate + Acyl-CoA (R02241, EC 2.3.1.51). Catalysed by 1-acyl-sn-glycerol-3-phosphate acyltransferase: NLA_11290, nlaB (NLA_3450).
Acyl phosphate + sn-Glycerol 3-phosphate => 1-Acyl-sn-glycerol 3-phosphate. Acyl phosphate + sn-Glycerol 3-phosphate <=> 1-Acyl-sn-glycerol 3-phosphate + Orthophosphate (R12241, EC 2.3.1.275). Catalysed by acyl phosphate:glycerol-3-phosphate acyltransferase: NLA_9470.
1,2-Diacyl-sn-glycerol => Phosphatidate. ATP + 1,2-Diacyl-sn-glycerol <=> ADP + Phosphatidate (R02240, EC 2.7.1.107). Catalysed by diacylglycerol kinase (ATP): dgk (NLA_7250).
Acyl-[acyl-carrier protein] => Acyl phosphate. Acyl-[acyl-carrier protein] + Orthophosphate <=> Acyl phosphate + Acyl-carrier protein (R12240, EC 2.3.1.274). Catalysed by phosphate acyltransferase: plsX (NLA_18550).
